# TCP14 targets

Organism: Solanum lycopersicum
Source: PlantRegMap
Method: promoter scan with the factor's binding motif, no further support

Genes with the motif in their promoter (770):
Solyc03g114990.2, Solyc12g009230.1, Solyc11g040390.1, Solyc01g066950.1, Solyc08g028690.2, Solyc11g030700.1, Solyc02g092750.2, Solyc05g006400.2, Solyc10g081060.1, Solyc10g007670.2, Solyc04g014250.2, Solyc03g122020.2, Solyc10g008850.1, Solyc10g012000.1, Solyc09g064870.2, ALMT5, Solyc00g041200.1, Solyc02g068600.2, Solyc05g016460.1, Solyc03g119980.2, Solyc05g055060.2, ERF3, Solyc12g055730.1, Solyc07g037920.1, Solyc07g053140.2,
Solyc03g118710.2, Solyc02g093610.2, Solyc10g005800.2, Solyc09g098100.2, Solyc05g025750.2, Solyc08g006240.1, Solyc03g007440.2, SBT2, Solyc10g018740.1, Solyc10g086340.1, ERF-F7, Solyc05g051890.1, Solyc05g006610.2, Solyc10g050220.1, Solyc01g110720.2, Solyc09g031530.1, Solyc10g038100.1, Solyc03g123460.2, Solyc03g121960.2, Solyc02g089630.2, Solyc00g028760.1, Solyc03g082940.2, Solyc00g036750.1, Solyc10g008470.2, Solyc02g093720.2,
Solyc04g079680.2, Solyc08g044230.1, Solyc02g069340.2, Solyc03g122250.2, Solyc03g083440.2, Solyc06g051540.2, Solyc07g049570.2, Solyc09g056020.1, Solyc04g055210.2, Solyc00g022110.2, Solyc00g093310.1, Solyc11g062140.1, Solyc05g010510.1, Solyc04g074860.2, Solyc06g074860.1, Solyc08g062570.1, Solyc01g090140.1, Solyc11g017160.1, Solyc00g006170.1, Solyc03g046330.1, Solyc09g014760.2, Solyc07g051900.1, Solyc08g077420.2, Solyc11g012850.1, Solyc01g095570.2,
Solyc03g033800.1, ABCB21, Solyc12g006160.1, Solyc01g111820.2, Solyc02g071550.1, Solyc10g017750.1, Solyc10g079480.1, Solyc04g049890.2, Solyc08g028730.1, Solyc12g042500.1, Solyc03g031810.2, Solyc01g106000.2, Solyc05g025840.1, Solyc10g074630.1, Solyc11g063540.1, Solyc08g061050.1, IAA4, F3H, Solyc01g110710.2, Solyc09g090720.2, Solyc12g076300.1, Solyc04g039870.1, Solyc11g007670.1, Solyc06g009990.1, Solyc09g061790.1,
Solyc04g081030.2, Solyc04g024660.1, Solyc02g083130.2, Solyc05g051390.2, Solyc00g095450.1, Solyc01g095990.2, Solyc03g062790.2, Solyc08g076630.1, SlCKX7, Solyc01g006260.2, Solyc03g078610.2, Solyc09g005680.1, Solyc01g091180.2, Solyc04g026370.1, Solyc00g008140.1, Solyc10g018720.1, Solyc01g010190.2, Solyc03g096750.1, Solyc01g094250.2, Solyc01g094540.2, Solyc08g083020.2, Solyc12g088600.1, Solyc10g054730.1, Solyc08g075640.2, Solyc09g061230.2,
Solyc06g031740.1, Solyc04g025650.2, Solyc12g013580.1, Solyc12g056250.1, Solyc01g095560.2, Solyc08g065860.2, Solyc04g015310.1, Solyc05g052630.2, Solyc08g074530.1, Solyc01g110680.2, Solyc05g015350.2, Solyc01g094950.2, Solyc07g041630.1, Solyc11g027990.1, PIP1-7, Solyc07g040860.1, Solyc08g041690.1, Solyc11g028130.1, Solyc12g014480.1, Solyc03g120330.1, Solyc11g021030.1, Solyc01g099330.2, Solyc01g009710.1, Solyc00g049620.1, Solyc01g020190.2,
Solyc05g054970.2, Solyc05g005210.2, Solyc02g087400.1, Solyc07g043230.2, Solyc06g076240.1, Solyc04g081570.2, Solyc08g068330.2, Solyc04g071440.2, Solyc01g048590.1, Solyc12g039030.1, Solyc01g111000.2, Solyc10g050830.1, Solyc12g005220.1, Solyc09g098160.2, Solyc03g113920.2, Solyc06g049040.2, Solyc03g058150.1, Solyc06g060720.2, Solyc06g069320.2, Solyc05g025610.1, Solyc00g313530.1, Solyc01g006250.1, Solyc01g099710.2, Solyc08g029050.2, Solyc03g059460.1,
Solyc10g084550.1, Solyc03g114450.2, Solyc05g026580.1, Solyc06g072050.2, Solyc08g069190.1, Solyc06g007160.2, Solyc11g069570.1, Solyc11g072940.1, Solyc01g110240.1, Solyc05g018750.2, Solyc04g049060.1, EXPA3, Solyc07g052460.2, Solyc05g046310.2, Solyc01g016580.1, Solyc06g050760.1, Solyc01g103030.2, Solyc03g005050.2, Solyc11g020440.1, Solyc08g015680.1, Solyc09g098010.2, Solyc02g084760.2, Solyc06g005770.1, Solyc02g043830.2, CGS,
Solyc05g018180.2, Solyc03g119300.2, Solyc07g009510.1, Solyc08g060910.1, Solyc06g008300.2, Solyc02g078760.1, Solyc11g032100.1, Solyc03g058990.1, Solyc02g092790.2, Solyc09g059910.1, hsp100/ClpB, Solyc11g042580.1, Solyc12g006720.1, Solyc04g083010.2, Solyc00g304630.1, Solyc08g076790.2, Solyc02g014380.2, Solyc05g007860.1, Solyc01g057970.1, Solyc08g077340.2, Solyc08g068630.2, TCP19, GH3-4, Solyc04g077050.2, Solyc08g078780.2,
Solyc06g007590.2, Solyc05g054130.2, Solyc06g066140.1, Solyc02g082300.2, Solyc05g009300.1, Solyc02g063310.2, Solyc12g056070.1, Solyc03g005120.2, Solyc03g121670.2, Solyc03g115280.1, Solyc09g010870.2, Solyc07g054060.2, Solyc02g080880.2, TBG2, Solyc12g008640.1, Solyc03g006140.2, Solyc07g041210.2, Solyc05g016650.1, Solyc07g042490.1, Solyc08g083260.2, Solyc03g096320.1, Solyc07g032300.1, Solyc03g096780.1, Solyc02g078630.2, Solyc01g067290.2,
Solyc02g014450.1, Solyc06g008210.2, Solyc04g016290.2, Solyc05g016220.1, Solyc06g007200.2, Solyc10g005080.2, Solyc02g092330.2, Solyc02g083960.2, Solyc00g008570.2, BCCP1, Solyc06g048660.1, Solyc01g090350.2, Solyc02g069270.2, Solyc09g055330.1, Solyc10g050860.1, Solyc03g096050.2, Solyc02g068830.1, Solyc02g079440.1, Solyc07g053450.2, Solyc02g032110.1, Solyc10g084970.1, EREB, Solyc02g032950.2, Solyc00g007310.1, Solyc11g042480.1,
Solyc08g053570.1, Solyc08g075480.2, Solyc02g023990.2, Solyc03g096520.1, Solyc04g008840.2, Solyc12g062730.1, Solyc12g096360.1, Solyc06g034150.2, Solyc04g071780.2, Solyc01g049890.2, Solyc11g061900.1, Solyc08g028790.1, Solyc04g039680.1, ST4.1, Solyc09g064860.2, Solyc11g044300.1, Solyc08g015700.1, Solyc07g017640.2, Solyc01g080760.2, Solyc03g031960.1, Solyc03g097230.1, Solyc03g083160.1, Solyc08g081150.2, Solyc02g014590.1, Solyc06g074660.1,
Solyc03g082980.2, Solyc04g063420.1, Solyc01g109430.2, Solyc09g066090.2, Solyc08g061360.1, Solyc05g015910.1, Solyc01g099720.2, Solyc09g072540.1, Solyc01g099400.2, Solyc11g011160.1, Solyc12g009330.1, Solyc09g008550.2, Solyc00g012640.1, Solyc01g006370.2, Solyc01g081250.2, Solyc12g096840.1, Solyc05g006750.2, Solyc02g086140.1, Solyc02g014510.1, Solyc12g089120.1, Solyc05g005080.2, Solyc06g068880.2, Solyc07g066670.2, Solyc03g098200.2, Solyc09g059510.2,
Solyc10g008690.1, Solyc11g044210.1, Solyc03g025340.1, Solyc12g070270.1, GH3-3, Solyc06g009110.2, Solyc07g063540.2, WRKYIId-1, Solyc06g076410.2, Solyc09g061590.1, MAF1, Solyc03g031940.2, Solyc03g118240.2, Solyc08g079000.2, Solyc06g075790.2, Solyc07g049450.2, Solyc01g079250.2, Solyc02g070530.2, Solyc00g179840.1, Solyc04g076910.2, Solyc01g108920.2, Solyc03g093420.1, Solyc04g054390.1, Solyc04g024610.1, Solyc06g075340.2,
Solyc05g009170.1, Solyc01g021660.1, gldh, Solyc05g018640.2, Solyc06g035830.1, Solyc02g091660.2, HSP90, Solyc10g080720.1, Solyc01g080060.1, Solyc03g046280.1, Solyc02g087850.1, Solyc10g052410.1, Solyc04g079190.2, Solyc01g099510.2, Solyc11g010170.1, Solyc04g051890.1, Solyc06g068840.2, Solyc01g028960.1, Solyc01g107590.2, Solyc03g007650.1, Solyc12g042260.1, Solyc10g055380.1, Solyc01g060440.1, Solyc11g011830.1, Solyc12g096580.1,
Solyc01g074050.1, Solyc06g005290.2, Solyc07g006830.2, Solyc03g019870.2, Solyc00g286010.1, Solyc09g059690.1, Solyc05g051600.1, Solyc01g100930.2, Solyc01g091120.2, Solyc12g049390.1, Solyc01g105650.2, Solyc07g063550.2, Solyc12g009010.1, Solyc02g067250.1, Solyc01g110230.1, Solyc07g064250.2, Solyc00g104730.1, Solyc11g065010.1, Solyc03g082340.1, Solyc11g071820.1, Solyc09g056110.1, Solyc05g050140.1, Solyc09g074860.2, Solyc01g087680.2, SP2G,
Solyc10g053940.1, Solyc06g048820.1, Solyc07g056490.2, Solyc08g066420.1, Solyc11g072700.1, Solyc10g047950.1, Solyc03g008010.2, Solyc12g017760.1, Solyc04g077880.1, Solyc02g065280.2, Solyc12g098440.1, Solyc07g047610.2, Solyc05g056120.2, HSTF24, TRM19, Solyc10g078470.1, Solyc03g025670.2, Solyc00g160780.2, Solyc10g019240.1, Solyc12g006320.1, Solyc10g028540.1, Solyc01g088100.2, Solyc09g059300.1, Solyc08g006820.2, Solyc03g120350.2,
Solyc01g066930.1, Solyc06g034190.1, Solyc10g036650.1, Solyc04g049430.1, Solyc12g010430.1, Solyc01g020580.1, Solyc10g005790.2, Solyc07g039300.1, Solyc10g036740.1, Solyc08g065510.1, Solyc02g091300.2, Solyc04g071380.1, Solyc03g063820.1, Solyc11g039410.1, Solyc11g020650.1, Solyc11g044500.1, Solyc05g013020.1, Solyc12g098110.1, Solyc03g120810.2, Solyc11g018480.1, Solyc05g046350.1, Solyc06g024240.1, Solyc10g012050.2, Solyc10g050160.1, Solyc01g014610.1,
Solyc09g010140.1, Solyc10g008560.2, Solyc01g080890.2, Solyc01g067780.1, Solyc01g007890.1, Solyc08g036550.1, Solyc11g071800.1, Solyc03g116670.2, Solyc03g081240.2, Solyc01g107880.2, Solyc05g016640.1, Solyc03g063190.2, FKBP62a, Solyc07g054540.2, Solyc00g005110.1, Solyc12g032940.1, Solyc02g030250.2, Solyc01g049960.2, Solyc04g009610.2, Solyc01g017050.1, PSY2, Solyc10g046910.1, Solyc01g067810.1, Solyc04g024510.2, Solyc04g054940.1,
Solyc06g060740.1, Solyc10g050000.1, Solyc00g085370.1, Solyc07g042500.2, TPS17, Solyc07g009300.1, Solyc02g073570.1, GLO2, Solyc02g014620.1, Solyc05g014570.1, Solyc01g112190.2, Solyc07g032570.1, Solyc11g008910.1, Solyc12g009380.1, Solyc12g027470.1, Solyc02g069570.2, Solyc07g008760.2, Solyc11g019850.1, Solyc08g076710.2, Solyc03g007180.1, Solyc11g020320.1, Solyc03g005890.1, TCP12, AP2e, Solyc01g111520.2,
Solyc01g087620.2, Solyc02g078150.2, Solyc08g044460.1, Solyc03g007660.2, Solyc00g030110.1, Solyc10g078680.1, Solyc07g006910.2, Solyc12g008690.1, Solyc01g066250.1, Solyc11g013660.1, Solyc06g048950.2, Solyc01g049750.1, Solyc12g006020.1, Solyc11g040350.1, Solyc08g078910.1, Solyc03g044990.1, Solyc11g005180.1, Solyc06g071480.2, Solyc03g097760.2, Solyc06g043210.1, Solyc05g011980.2, Solyc02g065380.2, Solyc10g038130.1, Solyc07g025190.1, Solyc05g051970.2,
Solyc01g099350.2, Solyc09g030430.1, Solyc11g006800.1, Solyc05g016390.2, Solyc03g063480.2, Solyc04g077110.2, Solyc06g050470.1, Solyc09g056450.2, Solyc07g009210.1, Solyc02g078560.2, Solyc09g018780.2, Solyc12g049040.1, Solyc02g090900.2, Solyc10g047080.1, Solyc10g080320.1, Solyc12g009690.1, Solyc05g007800.2, Solyc05g041130.1, PIP2-4, Solyc09g042510.1, Solyc01g067200.1, Solyc12g100150.1, Solyc10g081230.1, Solyc03g058220.1, Solyc09g018280.1,
Solyc04g008230.2, Solyc07g062450.2, Solyc03g111560.2, Solyc01g011220.1, Solyc06g052030.2, Solyc04g073960.2, Solyc01g016530.1, Solyc12g036240.1, Solyc06g074950.1, Solyc03g007480.2, GCH1, Solyc05g012460.2, Solyc01g015120.1, Solyc10g047110.1, GA2ox3, Solyc04g056710.1, Solyc06g073020.2, Solyc01g102370.2, Solyc03g051600.1, Solyc01g010090.1, Solyc12g010410.1, Solyc03g096130.1, Solyc06g074650.2, Solyc01g067680.2, Solyc02g081200.1,
Solyc02g014680.1, Solyc09g072520.1, Solyc10g078920.1, Solyc11g044390.1, Solyc07g041670.1, Solyc09g072550.1, Solyc04g076130.2, Solyc02g083460.2, Solyc01g110630.2, Solyc04g072660.2, Solyc00g005130.1, Solyc12g056610.1, Solyc09g072870.2, Solyc12g038670.1, Solyc03g007500.2, Solyc04g058180.2, Solyc05g007240.1, psbZ, Solyc03g031500.1, Solyc04g058110.2, Solyc02g082670.2, Solyc07g065550.2, Solyc09g005210.2, Solyc04g007110.2, Solyc05g052420.1,
Solyc02g085070.1, Lyk9, Solyc09g097870.2, Solyc08g061230.2, Solyc06g007620.2, Solyc11g028340.1, Solyc12g062570.1, Solyc01g110880.1, Solyc03g006260.2, Solyc03g062710.2, Solyc01g080620.2, Solyc02g092090.1, Solyc07g053400.1, Solyc10g074660.1, Solyc12g062260.1, Solyc01g098240.1, Solyc11g017470.1, Solyc03g006980.2, Solyc04g039620.2, Solyc03g115180.1, Solyc08g077820.2, Solyc02g069840.2, Solyc00g010110.1, RPL3, Solyc08g069180.2,
Solyc03g112230.2, Solyc10g019170.1, SlCYP82U1, Solyc10g062010.1, Solyc01g107100.2, Solyc07g064280.2, Solyc02g067260.1, Solyc01g107910.2, Solyc10g080380.1, Solyc00g282510.1, Solyc05g050700.1, Solyc00g025290.1, CaM3, Solyc02g014690.1, Solyc03g078380.1, Solyc10g011740.2, Solyc12g017280.1, Solyc09g057750.1, Solyc00g104740.1, Solyc02g063120.1, Solyc02g085060.1, Solyc05g018560.1, Solyc09g014830.1, Solyc07g006280.2, Solyc01g006450.2,
Solyc00g011670.1, Solyc08g045690.1, Solyc06g076960.1, VPE4, Solyc06g005210.1, Solyc07g007020.2, Solyc03g115680.2, Solyc07g032160.1, Solyc07g041150.2, Solyc01g010060.2, Solyc04g072930.1, Solyc05g014610.1, Solyc11g011200.1, Solyc03g034330.1, Solyc06g060350.2, ARS1, Solyc05g005750.2, Solyc06g063300.2, Solyc12g017250.1, Solyc01g088130.2, Solyc03g097670.2, Solyc04g077670.2, Solyc06g051600.1, Solyc05g009150.2, Solyc01g096220.2,
Solyc03g006330.2, Solyc03g033930.1, Solyc09g059760.1, Solyc00g007610.1, MED20, Solyc03g005960.2, Solyc01g057750.1, Solyc12g062990.1, Solyc02g014600.1, Solyc01g087500.2, Solyc01g049650.2, Solyc06g007190.2, Solyc08g036500.1, Solyc07g039420.1, Solyc09g060110.2, Solyc07g066470.2, Solyc01g094740.1, Solyc08g007090.1, CYP97A29, Solyc01g010420.2, Solyc00g084650.1, Solyc01g056490.1, Solyc12g099940.1, Solyc03g044490.1, Solyc00g118690.1,
Solyc09g018590.1, Solyc03g093580.1, Solyc12g088660.1, Solyc00g009040.2, Solyc03g094000.2, Solyc10g012170.2, Solyc09g031880.1, Solyc00g019630.1, Solyc03g083250.2, Solyc10g083340.1, Solyc06g083150.2, Solyc02g079800.1, Solyc03g098240.2, Solyc06g083820.2, MYB, Solyc08g066070.1, Solyc12g095950.1, Solyc04g054360.1, Solyc09g042770.2, Solyc01g094710.1, Solyc05g054240.2, Solyc10g045010.1, ERF-H8, Solyc02g038670.1, Solyc07g066010.2,
Solyc02g082940.2, Solyc03g121360.1, Solyc02g078160.2, Solyc02g085080.2, Solyc01g097560.1, UBC3, Solyc09g082540.2, Solyc01g095450.2, Solyc02g071540.1, Solyc02g084990.2, Solyc12g040720.1, Solyc05g045980.1, Solyc08g048400.2, Solyc05g032790.1, Solyc10g051080.1, Solyc10g046900.1, Solyc11g033250.1, Solyc08g013670.2, Solyc02g071040.2, Solyc01g105630.2, Solyc11g006090.1, Solyc02g063360.2, Solyc09g055950.1, Solyc09g018000.1, Solyc01g110790.2,
Solyc03g114500.2, Solyc02g062980.2, Solyc03g116230.2, Solyc09g072630.2, NAM1, MBP10, Solyc10g049650.1, Solyc02g091670.1, Solyc11g069610.1, Solyc02g064540.1, BBR, Solyc05g018120.1, Solyc02g082400.2, Solyc01g017000.1, Solyc03g044330.1, Solyc02g079240.1, Solyc06g036390.1, Solyc02g082270.2, Solyc01g015160.1, Solyc11g043070.1

Transcription factor gene: Solyc04g009180.1
Product: TCP transcription factor 14
